L-homocysteine biosynthesis in Thiemannella venezuelensis

Class: Amino-acid biosynthesis. Proteins placed by automatic annotation (unreviewed entries).

Sub-pathway: L-homocysteine from S-adenosyl-L-homocysteine
Step 1 of 1: adenosylhomocysteinase (EC 3.13.2.1). Genes: ahcY (FHS22_001374, A0A841D1P5), ahcY (FHS22_001375, A0A841D3Q2)
  S-adenosyl-L-homocysteine + H2O = L-homocysteine + adenosine [RHEA:21708]
